Capsule polysaccharide biosynthesis in Companilactobacillus nodensis DSM 19682 = JCM 14932 = NBRC 107160

Class: Capsule biogenesis. Proteins placed by automatic annotation (unreviewed entries).

Member: non-specific protein-tyrosine kinase (EC 2.7.10.2). Genes: FD03_GL001383 (A0A0R1K5Z6)
  L-tyrosyl-[protein] + ATP = O-phospho-L-tyrosyl-[protein] + ADP + H(+) [RHEA:10596]
